# D-Amino acid metabolism - Psilocybe cubensis (magic mushroom)
KEGG pathway pcub00470
Organism: Psilocybe cubensis (magic mushroom) (Eukaryotes > Fungi > Basidiomycetes > Agaricomycetes)
Genes are placed on KEGG's reference pathway by orthology. The organism may not use every step.
Only part of this genome's gene assignments is listed here.
Class: Metabolism > Metabolism of other amino acids

Reactions
- D-Arginine => D-Ornithine. D-Arginine + H2O <=> D-Ornithine + Urea (R02458, EC 3.5.3.10). Catalysed by guanidinobutyrase / D-arginase: JR316_0000387, JR316_0007848.
- D-Serine <=> Pyruvate. D-Serine <=> Pyruvate + Ammonia (R00221, EC 4.3.1.18). Catalysed by D-serine ammonia-lyase: JR316_0001030.
